biotin biosynthesis I in Photobacterium phosphoreum
Subsystem of Photobacterium_phosphoreum_S19_bc15_testmultiplegenomes (TheMEMOLab/SalmonMicrobialGenomeAtlas_SMGA), a genome-scale metabolic model of Photobacterium phosphoreum. It holds 8 reactions and 12 genes.
The model file names no subsystems; reactions are grouped by the subsystem or pathway that their identifiers have in BiGG, VMH, KEGG or MetaCyc, so a group may be only a fragment of its pathway.

1. biotin synthase, EC 2.8.1.6
   2 S-Adenosyl-L-methionine + L-Cysteine + Dethiobiotin => 2 L-Methionine + L-Alanine + Biotin + 2 5'-Deoxyadenosine  (cytosol)
   Genes: Photobacterium_phosphoreum_S19_bc15__testmultiplegenomes.RAST.CDS.2238

2. 3 oxo glutaryl acp methyl ester synthase
   Malonyl-[acyl-carrier protein] + Malonyl-acp-methyl-ester <=> CO2 + ACP + 3-Ketoglutaryl-ACP-methyl-ester  (cytosol)
   Genes: Photobacterium_phosphoreum_S19_bc15__testmultiplegenomes.RAST.CDS.1147 or (Photobacterium_phosphoreum_S19_bc15__testmultiplegenomes.RAST.CDS.3536 or Photobacterium_phosphoreum_S19_bc15__testmultiplegenomes.RAST.CDS.3535) or (Photobacterium_phosphoreum_S19_bc15__testmultiplegenomes.RAST.CDS.1337 or Photobacterium_phosphoreum_S19_bc15__testmultiplegenomes.RAST.CDS.3055) or Photobacterium_phosphoreum_S19_bc15__testmultiplegenomes.RAST.CDS.3539 or Photobacterium_phosphoreum_S19_bc15__testmultiplegenomes.RAST.CDS.3552

3. 3 oxo glutaryl acp methyl ester reductase, EC 1.1.1.100
   H+ + NADPH + 3-Ketoglutaryl-ACP-methyl-ester <=> NADP+ + 3-Hydroxyglutaryl-ACP-methyl-ester  (cytosol)
   Genes: Photobacterium_phosphoreum_S19_bc15__testmultiplegenomes.RAST.CDS.3537 or Photobacterium_phosphoreum_S19_bc15__testmultiplegenomes.RAST.CDS.1335

4. RXN 11477c, EC 4.2.1.59
   3-Hydroxyglutaryl-ACP-methyl-ester => H2O + Enoylglutaryl-ACP-methyl-esters  (cytosol)
   Genes: Photobacterium_phosphoreum_S19_bc15__testmultiplegenomes.RAST.CDS.940

5. RXN 11478c, EC 1.3.1.10
   H+ + NADPH + Enoylglutaryl-ACP-methyl-esters <=> NADP+ + Glutaryl-ACP-methyl-esters  (cytosol)
   Genes: Photobacterium_phosphoreum_S19_bc15__testmultiplegenomes.RAST.CDS.2322

6. RXN 11479c, EC 2.3.1.41
   Malonyl-[acyl-carrier protein] + Glutaryl-ACP-methyl-esters => CO2 + ACP + 3-Ketopimeloyl-ACP-methyl-esters  (cytosol)
   Genes: Photobacterium_phosphoreum_S19_bc15__testmultiplegenomes.RAST.CDS.1147 or Photobacterium_phosphoreum_S19_bc15__testmultiplegenomes.RAST.CDS.3539 or Photobacterium_phosphoreum_S19_bc15__testmultiplegenomes.RAST.CDS.3552 or (Photobacterium_phosphoreum_S19_bc15__testmultiplegenomes.RAST.CDS.3536 or Photobacterium_phosphoreum_S19_bc15__testmultiplegenomes.RAST.CDS.3535)

7. 3 oxo pimeloyl acp methyl ester reductase, EC 1.1.1.100
   H+ + NADPH + 3-Ketopimeloyl-ACP-methyl-esters <=> NADP+ + 3-hydroxypimeloyl-ACP-methyl-esters  (cytosol)
   Genes: Photobacterium_phosphoreum_S19_bc15__testmultiplegenomes.RAST.CDS.3537 or Photobacterium_phosphoreum_S19_bc15__testmultiplegenomes.RAST.CDS.1335

8. RXN 11481c, EC 4.2.1.59
   3-hydroxypimeloyl-ACP-methyl-esters => H2O + Enoylpimeloyl-ACP-methyl-esters  (cytosol)
   Genes: Photobacterium_phosphoreum_S19_bc15__testmultiplegenomes.RAST.CDS.940

Genes: Photobacterium_phosphoreum_S19_bc15__testmultiplegenomes.RAST.CDS.2238, Photobacterium_phosphoreum_S19_bc15__testmultiplegenomes.RAST.CDS.3537, Photobacterium_phosphoreum_S19_bc15__testmultiplegenomes.RAST.CDS.1335, Photobacterium_phosphoreum_S19_bc15__testmultiplegenomes.RAST.CDS.940, Photobacterium_phosphoreum_S19_bc15__testmultiplegenomes.RAST.CDS.2322, Photobacterium_phosphoreum_S19_bc15__testmultiplegenomes.RAST.CDS.1147, Photobacterium_phosphoreum_S19_bc15__testmultiplegenomes.RAST.CDS.3539, Photobacterium_phosphoreum_S19_bc15__testmultiplegenomes.RAST.CDS.3552, Photobacterium_phosphoreum_S19_bc15__testmultiplegenomes.RAST.CDS.3536, Photobacterium_phosphoreum_S19_bc15__testmultiplegenomes.RAST.CDS.3535, Photobacterium_phosphoreum_S19_bc15__testmultiplegenomes.RAST.CDS.1337, Photobacterium_phosphoreum_S19_bc15__testmultiplegenomes.RAST.CDS.3055